Cysteine and methionine metabolism - Rhizobium jaguaris
KEGG pathway rjg00270
Organism: Rhizobium jaguaris (Prokaryotes > Bacteria > Alphaproteobacteria > Rhizobium)
The steps and any description are KEGG's general ones. This genome's genes are matched to them by orthology.
Class: Metabolism > Amino acid metabolism

Cysteine biosynthesis, serine => cysteine (module M00021, complete in this genome)
1. L-Serine <=> O-Acetyl-L-serine. L-Serine + Acetyl-CoA <=> O-Acetyl-L-serine + CoA (R00586, EC 2.3.1.30). Catalysed by serine O-acetyltransferase: cysE (CCGE525_09695), cysE (CCGE525_17945).
2. O-Acetyl-L-serine + Hydrogen sulfide => L-Cysteine. O-Acetyl-L-serine + Hydrogen sulfide <=> L-Cysteine + Acetate (R00897, EC 2.5.1.47). Catalysed by cysteine synthase: cysK (CCGE525_02615), CCGE525_09205.

Methionine biosynthesis, aspartate => homoserine => methionine (module M00017, partly present)
1. L-Aspartate => 4-Phospho-L-aspartate. ATP + L-Aspartate <=> ADP + 4-Phospho-L-aspartate (R00480, EC 2.7.2.4). Catalysed by aspartate kinase: CCGE525_19055.
2. 4-Phospho-L-aspartate => L-Aspartate 4-semialdehyde. L-Aspartate 4-semialdehyde + Orthophosphate + NADP+ <=> 4-Phospho-L-aspartate + NADPH + H+ (R02291, EC 1.2.1.11). Catalysed by aspartate-semialdehyde dehydrogenase: CCGE525_22010.
3. L-Aspartate 4-semialdehyde <=> L-Homoserine. L-Homoserine + NAD+ <=> L-Aspartate 4-semialdehyde + NADH + H+ (R01773, EC 1.1.1.3). Catalysed by homoserine dehydrogenase: CCGE525_09525. Alternatively: L-Homoserine + NADP+ <=> L-Aspartate 4-semialdehyde + NADPH + H+ (R01775, EC 1.1.1.3). Catalysed by homoserine dehydrogenase: CCGE525_09525.
4. L-Homoserine <=> O-Succinyl-L-homoserine. Succinyl-CoA + L-Homoserine <=> CoA + O-Succinyl-L-homoserine (R01777, EC 2.3.1.46). Catalysed by homoserine O-succinyltransferase/O-acetyltransferase: CCGE525_21280.
5. O-Succinyl-L-homoserine => L-Cystathionine. Reaction R03260. No gene is listed for this step.
6. From the product of step 3: L-Homoserine => O-Phospho-L-homoserine. Reaction R01771. No gene is listed for this step.
7. O-Phospho-L-homoserine => L-Cystathionine. Reaction R13363. No gene is listed for this step.
8. L-Cystathionine => L-Homocysteine. L-Cystathionine + H2O <=> L-Homocysteine + Ammonia + Pyruvate (R01286, EC 4.4.1.13). Catalysed by cysteine-S-conjugate beta-lyase: CCGE525_09670, CCGE525_33320.
9. L-Homocysteine => L-Methionine. 5-Methyltetrahydrofolate + L-Homocysteine <=> Tetrahydrofolate + L-Methionine (R00946, EC 2.1.1.13). Catalysed by 5-methyltetrahydrofolate--homocysteine methyltransferase: bmt (CCGE525_12100), CCGE525_12180, CCGE525_13185.

Methionine degradation (module M00035, partly present)
1. L-Methionine => S-Adenosyl-L-methionine. Orthophosphate + Diphosphate + S-Adenosyl-L-methionine <=> ATP + L-Methionine + H2O (R00177, EC 2.5.1.6). Catalysed by S-adenosylmethionine synthetase: CCGE525_03085.
2. S-Adenosyl-L-methionine => S-Adenosyl-L-homocysteine. S-Adenosyl-L-methionine + DNA cytosine <=> S-Adenosyl-L-homocysteine + 5-Methylcytosine in DNA (R04858, EC 2.1.1.37). Catalysed by DNA (cytosine-5)-methyltransferase 1: CCGE525_15170.
3. S-Adenosyl-L-homocysteine => L-Homocysteine. S-Adenosyl-L-homocysteine + H2O <=> Adenosine + L-Homocysteine (R00192, EC 3.13.2.1). Catalysed by adenosylhomocysteinase: CCGE525_00180, CCGE525_04765.
4. L-Serine + L-Homocysteine => L-Cystathionine. Reaction R01290. No gene is listed for this step.

Further reactions
5'-Methylthioadenosine => 5-Methylthio-D-ribose. 5'-Methylthioadenosine + H2O <=> Adenine + 5-Methylthio-D-ribose (R01401, EC 3.2.2.9). Catalysed by adenosylhomocysteine nucleosidase: CCGE525_02355.
5'-Methylthioadenosine => S-Methyl-5-thio-D-ribose 1-phosphate. 5'-Methylthioadenosine + Orthophosphate <=> Adenine + S-Methyl-5-thio-D-ribose 1-phosphate (R01402, EC 2.4.2.28). Catalysed by purine-nucleoside/S-methyl-5'-thioadenosine phosphorylase / adenosine deaminase: pgeF (CCGE525_13840).
S-Adenosyl-L-homocysteine => S-Ribosyl-L-homocysteine. S-Adenosyl-L-homocysteine + H2O <=> S-Ribosyl-L-homocysteine + Adenine (R00194, EC 3.2.2.9). Catalysed by adenosylhomocysteine nucleosidase: CCGE525_02355.
L-Methionine => Methanethiol. L-Methionine + H2O <=> Methanethiol + Ammonia + 2-Oxobutanoate (R00654, EC 4.4.1.11). Catalysed by methionine-gamma-lyase: CCGE525_27135.
Methanethiol => L-Methionine. O-Acetyl-L-homoserine + Methanethiol <=> L-Methionine + Acetate (R00651, EC 2.5.1.49). Catalysed by O-acetylhomoserine (thiol)-lyase: CCGE525_07980.
S-Adenosyl-L-methionine => N-Acyl-L-homoserine lactone + 5'-Methylthioadenosine. Acyl-[acyl-carrier protein] + S-Adenosyl-L-methionine <=> Acyl-carrier protein + 5'-Methylthioadenosine + N-Acyl-L-homoserine lactone (R08940, EC 2.3.1.184). Catalysed by acyl homoserine lactone synthase: CCGE525_32000; acyl homoserine lactone synthase: CCGE525_36820.
L-Homoserine => O-Acetyl-L-homoserine. Acetyl-CoA + L-Homoserine <=> CoA + O-Acetyl-L-homoserine (R01776, EC 2.3.1.31). Catalysed by homoserine O-succinyltransferase/O-acetyltransferase: CCGE525_21280.
O-Acetyl-L-homoserine => L-Homocysteine. O-Acetyl-L-homoserine + Hydrogen sulfide <=> L-Homocysteine + Acetate (R01287, EC 2.5.1.49). Catalysed by O-acetylhomoserine (thiol)-lyase: CCGE525_07980.
O-Acetyl-L-homoserine => L-Homocysteine. O-Acetyl-L-homoserine + Thiosulfate + Thioredoxin + H+ <=> L-Homocysteine + Sulfite + Thioredoxin disulfide + Acetate (R02026). Catalysed by O-acetylhomoserine (thiol)-lyase: CCGE525_07980.
2-Oxobutanoate <=> (S)-2-Aminobutanoate. (S)-2-Aminobutanoate + 2-Oxoglutarate <=> 2-Oxobutanoate + L-Glutamate (R10991, EC 2.6.1.42). Catalysed by branched-chain amino acid aminotransferase: CCGE525_06345, CCGE525_13780.
(S)-2-Aminobutanoate => gamma-L-Glutamyl-L-2-aminobutyrate. ATP + L-Glutamate + (S)-2-Aminobutanoate <=> ADP + Orthophosphate + gamma-L-Glutamyl-L-2-aminobutyrate (R10993, EC 6.3.2.2). Catalysed by glutamate---cysteine ligase: CCGE525_04735.
O-Succinyl-L-homoserine => L-Homocysteine. O-Succinyl-L-homoserine + Hydrogen sulfide <=> L-Homocysteine + Succinate (R01288, EC 2.5.1.-). Catalysed by O-succinylhomoserine sulfhydrylase: CCGE525_03710.
L-Cysteine <=> Pyruvate. L-Cysteine + H2O <=> Hydrogen sulfide + Pyruvate + Ammonia (R00782, EC 4.4.1.13). Catalysed by cysteine-S-conjugate beta-lyase: CCGE525_09670, CCGE525_33320.
3-Sulfino-L-alanine => 3-Sulfinylpyruvate. 3-Sulfino-L-alanine + 2-Oxoglutarate <=> 3-Sulfinylpyruvate + L-Glutamate (R02619, EC 2.6.1.1). Catalysed by aspartate aminotransferase: CCGE525_13740, CCGE525_37820.
Mercaptopyruvate => Pyruvate. Mercaptopyruvate + Thioredoxin <=> Hydrogen sulfide + Pyruvate + Thioredoxin disulfide (R03105, EC 2.8.1.2). Catalysed by thiosulfate/3-mercaptopyruvate sulfurtransferase: CCGE525_09195.
L-Cysteine <=> Mercaptopyruvate. L-Cysteine + 2-Oxoglutarate <=> Mercaptopyruvate + Glutamate (R00896, EC 2.6.1.1). Catalysed by aspartate aminotransferase: CCGE525_13740, CCGE525_37820.
L-Cysteate <=> 3-Sulfopyruvate. L-Cysteate + 2-Oxoglutarate <=> 3-Sulfopyruvate + L-Glutamate (R02433, EC 2.6.1.1). Catalysed by aspartate aminotransferase: CCGE525_13740, CCGE525_37820.
L-Cystine => Thiocysteine. L-Cystine + H2O <=> Pyruvate + Ammonia + Thiocysteine (R02408, EC 4.4.1.13). Catalysed by cysteine-S-conjugate beta-lyase: CCGE525_09670, CCGE525_33320.
L-Serine => Dehydroalanine. L-Serine <=> Dehydroalanine + H2O (R00590, EC 4.3.1.17). Catalysed by L-serine dehydratase: CCGE525_10810.
O-Phospho-L-serine <=> 3-Phosphonooxypyruvate. O-Phospho-L-serine + 2-Oxoglutarate <=> 3-Phosphonooxypyruvate + L-Glutamate (R04173, EC 2.6.1.52). Catalysed by phosphoserine aminotransferase: CCGE525_16845.
3-Phosphonooxypyruvate <=> 3-Phospho-D-glycerate. 3-Phospho-D-glycerate + NAD+ <=> 3-Phosphonooxypyruvate + NADH + H+ (R01513, EC 1.1.1.95). Catalysed by D-3-phosphoglycerate dehydrogenase / 2-oxoglutarate reductase: CCGE525_16840, CCGE525_31850.
O-Phospho-L-serine => L-Cysteine. O-Phospho-L-serine + Hydrogen sulfide <=> L-Cysteine + Orthophosphate (R07274, EC 2.5.1.47). Catalysed by cysteine synthase: cysK, CCGE525_09205.
1-Aminocyclopropane-1-carboxylate => 2-Oxobutanoate. 1-Aminocyclopropane-1-carboxylate + H2O <=> 2-Oxobutanoate + Ammonia (R00997, EC 3.5.99.7). Catalysed by 1-aminocyclopropane-1-carboxylate deaminase: CCGE525_35365.
L-Methionine S-oxide => L-Methionine. L-Methionine + Thioredoxin disulfide + H2O <=> L-Methionine S-oxide + Thioredoxin (R02025, EC 1.8.4.14). Catalysed by L-methionine (R)-S-oxide reductase: CCGE525_05970.
(2R)-3-Sulfolactate <=> 3-Sulfopyruvate. (2R)-3-Sulfolactate + NAD+ <=> 3-Sulfopyruvate + NADH + H+ (R07136, EC 1.1.1.37). Catalysed by malate dehydrogenase: mdh (CCGE525_19835).
(2R)-3-Sulfolactate <=> 3-Sulfopyruvate. (2R)-3-Sulfolactate + NADP+ <=> 3-Sulfopyruvate + NADPH + H+ (R07137, EC 1.1.1.338). Catalysed by (2R)-3-sulfolactate dehydrogenase (NADP+): CCGE525_20485.

Modules complete in this genome
Cysteine biosynthesis, serine => cysteine (M00021)
